Organism: Bifidobacterium subtile. Proteins placed by automatic annotation (unreviewed entries).

Sub-pathway: IMP from 5-formamido-1-(5-phospho-D-ribosyl)imidazole-4-carboxamide
Step 1 of 1: IMP cyclohydrolase (EC 3.5.4.10); phosphoribosylaminoimidazolecarboxamide formyltransferase (EC 2.1.2.3). Genes: purH (BISU_1766, A0A087E1V1)
  IMP + H2O = 5-formamido-1-(5-phospho-D-ribosyl)imidazole-4-carboxamide [RHEA:18445]
  (6R)-10-formyltetrahydrofolate + 5-amino-1-(5-phospho-beta-D-ribosyl)imidazole-4-carboxamide = 5-formamido-1-(5-phospho-D-ribosyl)imidazole-4-carboxamide + (6S)-5,6,7,8-tetrahydrofolate [RHEA:22192]

Sub-pathway: N(1)-(5-phospho-D-ribosyl)glycinamide from 5-phospho-alpha-D-ribose 1-diphosphate
Step 1 of 2: amidophosphoribosyltransferase (EC 2.4.2.14). Genes: purF (BISU_1872, A0A087E0I5)
  5-phospho-beta-D-ribosylamine + L-glutamate + diphosphate = 5-phospho-alpha-D-ribose 1-diphosphate + L-glutamine + H2O [RHEA:14905]
Step 2 of 2: phosphoribosylamine--glycine ligase (EC 6.3.4.13). Genes: purD (BISU_1870, A0A087E0I3)
  5-phospho-beta-D-ribosylamine + glycine + ATP = N(1)-(5-phospho-beta-D-ribosyl)glycinamide + ADP + phosphate + H(+) [RHEA:17453]

Sub-pathway: N(2)-formyl-N(1)-(5-phospho-D-ribosyl)glycinamide from N(1)-(5-phospho-D-ribosyl)glycinamide (formate route)
Step 1 of 1: phosphoribosylglycinamide formyltransferase 2 (EC 6.3.1.21). Genes: purT (BISU_1475, A0A087EAZ8)
  N(1)-(5-phospho-beta-D-ribosyl)glycinamide + formate + ATP = N(2)-formyl-N(1)-(5-phospho-beta-D-ribosyl)glycinamide + ADP + phosphate + H(+) [RHEA:24829]

Sub-pathway: 5-amino-1-(5-phospho-D-ribosyl)imidazole from N(2)-formyl-N(1)-(5-phospho-D-ribosyl)glycinamide
Step 2 of 2: phosphoribosylformylglycinamidine cyclo-ligase (EC 6.3.3.1). Genes: purM (BISU_1871, A0A087E0I4)
  2-formamido-N(1)-(5-O-phospho-beta-D-ribosyl)acetamidine + ATP = 5-amino-1-(5-phospho-beta-D-ribosyl)imidazole + ADP + phosphate + H(+) [RHEA:23032]

Sub-pathway: 5-amino-1-(5-phospho-D-ribosyl)imidazole-4-carboxylate from 5-amino-1-(5-phospho-D-ribosyl)imidazole (N5-CAIR route)
Step 1 of 2: 5-(carboxyamino)imidazole ribonucleotide synthase (EC 6.3.4.18). Genes: purK (BISU_1866, A0A087E0H9)
  5-amino-1-(5-phospho-beta-D-ribosyl)imidazole + hydrogencarbonate + ATP = 5-carboxyamino-1-(5-phospho-D-ribosyl)imidazole + ADP + phosphate + 2 H(+) [RHEA:19317]
Step 2 of 2: 5-(carboxyamino)imidazole ribonucleotide mutase (EC 5.4.99.18). Genes: purE (BISU_1865, A0A087E0H8)
  5-carboxyamino-1-(5-phospho-D-ribosyl)imidazole + H(+) = 5-amino-1-(5-phospho-D-ribosyl)imidazole-4-carboxylate [RHEA:13193]

Sub-pathway: 5-amino-1-(5-phospho-D-ribosyl)imidazole-4-carboxamide from 5-amino-1-(5-phospho-D-ribosyl)imidazole-4-carboxylate
Step 1 of 2: phosphoribosylaminoimidazolesuccinocarboxamide synthase (EC 6.3.2.6). Genes: purC (BISU_1474, A0A087EAZ7)
  5-amino-1-(5-phospho-D-ribosyl)imidazole-4-carboxylate + L-aspartate + ATP = (2S)-2-[5-amino-1-(5-phospho-beta-D-ribosyl)imidazole-4-carboxamido]succinate + ADP + phosphate + 2 H(+) [RHEA:22628]

Pathway: IMP biosynthesis via de novo pathway (purine metabolism) in Bifidobacterium subtile.
